Lipoprotein biosynthesis (diacylglyceryl transfer) in Paralcaligenes ureilyticus

Class: Protein modification. Proteins placed by automatic annotation (unreviewed entries).

Member: phosphatidylglycerol--prolipoprotein diacylglyceryl transferase (EC 2.5.1.145). Genes: lgt (EDC26_12537, A0A4R3LLP0)
  L-cysteinyl-[prolipoprotein] + a 1,2-diacyl-sn-glycero-3-phospho-(1'-sn-glycerol) = an S-1,2-diacyl-sn-glyceryl-L-cysteinyl-[prolipoprotein] + sn-glycerol 1-phosphate + H(+) [RHEA:56712]
